Organism: Bos taurus
EC: 3.4.19.5; 3.5.1.1

Reactions catalysed
L-Asparagine + Water => L-Aspartic acid + Ammonia
L-Asparagine + Water <=> L-Aspartic acid + Ammonia

Function
Has both L-asparaginase and beta-aspartyl peptidase activity. May be involved in the production of L-aspartate, which can act as an excitatory neurotransmitter in some brain regions. Is highly active with L-Asp beta-methyl ester. Besides, has catalytic activity toward beta-aspartyl dipeptides and their methyl esters, including beta-L-Asp-L-Phe, beta-L-Asp-L-Phe methyl ester (aspartame), beta-L-Asp-L-Ala, beta-L-Asp-L-Leu and beta-L-Asp-L-Lys. Does not have aspartylglucosaminidase activity and is inactive toward GlcNAc-L-Asn. Likewise, has no activity toward glutamine.

Enzyme or complex: Isoaspartyl peptidase/L-asparaginase (ASRGL1, UniProt Q32LE5)